Cell wall organisation > pectin > rhamnogalacturonan I > modification and degradation
Coffea canephora, MapMan bin assignment (PLAZA 5.0)

Identifier: 21.3.2.2
Parent bin: Cell wall organisation > pectin > rhamnogalacturonan I
Child terms with annotated genes: Cell wall organisation > pectin > rhamnogalacturonan I > modification and degradation > rhamnogalacturonan-I galactose oxidase (RUBY) (2); Cell wall organisation > pectin > rhamnogalacturonan I > modification and degradation > rhamnogalacturonan-I O-acetyltransferase (TBL) (2); Cell wall organisation > pectin > rhamnogalacturonan I > modification and degradation > beta-galactosidase (BGAL) (14); Cell wall organisation > pectin > rhamnogalacturonan I > modification and degradation > alpha-L-arabinofuranosidase activities (11); Cell wall organisation > pectin > rhamnogalacturonan I > modification and degradation > glycosyltransferase (MUCI70) (2)

Cell wall organisation > pectin > rhamnogalacturonan I > modification and degradation > rhamnogalacturonan-I galactose oxidase (RUBY) (2):
Cc02_g31300, Cc10_g02000

Cell wall organisation > pectin > rhamnogalacturonan I > modification and degradation > rhamnogalacturonan-I O-acetyltransferase (TBL) (2):
- Cc01_g19600
- Cc03_g03250

Cell wall organisation > pectin > rhamnogalacturonan I > modification and degradation > beta-galactosidase (BGAL) (14):
Cc01_g11270, Cc02_g17170, Cc02_g16230, Cc06_g12510, Cc04_g01990, Cc10_g12260, Cc04_g01880, Cc00_g29080, Cc07_g10200, Cc10_g02330, Cc10_g12250, Cc00_g29940, Cc06_g04920, Cc03_g08300

Cell wall organisation > pectin > rhamnogalacturonan I > modification and degradation > alpha-L-arabinofuranosidase activities (11):
Cc00_g05910, Cc01_g21320, Cc02_g19810, Cc02_g21830, Cc03_g01070, Cc06_g22790, Cc07_g07820, Cc09_g08970, Cc10_g05830, Cc10_g07480, Cc10_g07490

Cell wall organisation > pectin > rhamnogalacturonan I > modification and degradation > glycosyltransferase (MUCI70) (2):
Cc05_g12030 Cc02_g13410
